MapMan bin: Protein homeostasis > ubiquitin-proteasome system > 26S proteasome > 19S regulatory particle > non-ATPase components
Species: Olea europaea
Database: MapMan bin assignment (PLAZA 5.0)
Identifier: 19.2.5.2.2
Parent bin: Protein homeostasis > ubiquitin-proteasome system > 26S proteasome > 19S regulatory particle
Child terms with annotated genes: Protein homeostasis > ubiquitin-proteasome system > 26S proteasome > 19S regulatory particle > non-ATPase components > regulatory component RPN1 (3); Protein homeostasis > ubiquitin-proteasome system > 26S proteasome > 19S regulatory particle > non-ATPase components > regulatory component RPN11 (4); Protein homeostasis > ubiquitin-proteasome system > 26S proteasome > 19S regulatory particle > non-ATPase components > regulatory component RPN12 (3); Protein homeostasis > ubiquitin-proteasome system > 26S proteasome > 19S regulatory particle > non-ATPase components > regulatory component RPN13 (1); Protein homeostasis > ubiquitin-proteasome system > 26S proteasome > 19S regulatory particle > non-ATPase components > regulatory component RPN2 (3); Protein homeostasis > ubiquitin-proteasome system > 26S proteasome > 19S regulatory particle > non-ATPase components > regulatory component RPN3 (3); Protein homeostasis > ubiquitin-proteasome system > 26S proteasome > 19S regulatory particle > non-ATPase components > regulatory component RPN5 (1); Protein homeostasis > ubiquitin-proteasome system > 26S proteasome > 19S regulatory particle > non-ATPase components > regulatory component RPN6 (3); Protein homeostasis > ubiquitin-proteasome system > 26S proteasome > 19S regulatory particle > non-ATPase components > regulatory component RPN7 (2); Protein homeostasis > ubiquitin-proteasome system > 26S proteasome > 19S regulatory particle > non-ATPase components > regulatory component RPN8 (2); Protein homeostasis > ubiquitin-proteasome system > 26S proteasome > 19S regulatory particle > non-ATPase components > regulatory component RPN9 (1); Protein homeostasis > ubiquitin-proteasome system > 26S proteasome > 19S regulatory particle > non-ATPase components > regulatory component RPN10 (2)

Protein homeostasis > ubiquitin-proteasome system > 26S proteasome > 19S regulatory particle > non-ATPase components > regulatory component RPN1 (3):
Oeu016909.1, Oeu036078.1, Oeu060625.3

Protein homeostasis > ubiquitin-proteasome system > 26S proteasome > 19S regulatory particle > non-ATPase components > regulatory component RPN11 (4):
Oeu009553.2, Oeu044839.1, Oeu057288.1, Oeu057289.1

Protein homeostasis > ubiquitin-proteasome system > 26S proteasome > 19S regulatory particle > non-ATPase components > regulatory component RPN12 (3):
- Oeu055020.1
- Oeu041397.1
- Oeu009980.1

Protein homeostasis > ubiquitin-proteasome system > 26S proteasome > 19S regulatory particle > non-ATPase components > regulatory component RPN13 (1):
- Oeu028820.1

Protein homeostasis > ubiquitin-proteasome system > 26S proteasome > 19S regulatory particle > non-ATPase components > regulatory component RPN2 (3):
- Oeu006728.1
- Oeu001471.1
- Oeu021171.1

Protein homeostasis > ubiquitin-proteasome system > 26S proteasome > 19S regulatory particle > non-ATPase components > regulatory component RPN3 (3):
Oeu006691.1, Oeu028972.1, Oeu019917.1

Protein homeostasis > ubiquitin-proteasome system > 26S proteasome > 19S regulatory particle > non-ATPase components > regulatory component RPN5 (1):
- Oeu028349.2

Protein homeostasis > ubiquitin-proteasome system > 26S proteasome > 19S regulatory particle > non-ATPase components > regulatory component RPN6 (3):
Oeu023473.1 Oeu018377.2 Oeu045486.2

Protein homeostasis > ubiquitin-proteasome system > 26S proteasome > 19S regulatory particle > non-ATPase components > regulatory component RPN7 (2):
- Oeu011575.1
- Oeu033323.1

Protein homeostasis > ubiquitin-proteasome system > 26S proteasome > 19S regulatory particle > non-ATPase components > regulatory component RPN8 (2):
- Oeu023160.1
- Oeu061771.2

Protein homeostasis > ubiquitin-proteasome system > 26S proteasome > 19S regulatory particle > non-ATPase components > regulatory component RPN9 (1):
Oeu027878.2

Protein homeostasis > ubiquitin-proteasome system > 26S proteasome > 19S regulatory particle > non-ATPase components > regulatory component RPN10 (2):
Oeu007451.1, Oeu054763.3
